L-proline degradation into L-glutamate in Ochrobactrum soli

Class: Amino-acid degradation. Proteins placed by automatic annotation (unreviewed entries).

Sub-pathway: L-glutamate from L-proline
Step 2 of 2: L-glutamate gamma-semialdehyde dehydrogenase (EC 1.2.1.88); proline dehydrogenase (EC 1.5.5.2). Genes: putA (HKX02_04945, A0A849KJ08)
  L-glutamate 5-semialdehyde + NAD(+) + H2O = L-glutamate + NADH + 2 H(+) [RHEA:30235]
  L-proline + a quinone = (S)-1-pyrroline-5-carboxylate + a quinol + H(+) [RHEA:23784]
